Cornified envelope formation - Ovis aries (sheep)
KEGG pathway oas04382
Organism: Ovis aries (sheep) (Eukaryotes > Animals > Mammals > Artiodactyla)
Genes are placed on KEGG's reference pathway by orthology. The organism may not use every step.
Class: Organismal Systems > Development and regeneration

[Interactions and regulation (reference wiring, genes placed by orthology)]
  Key: -> activation, -| inhibition, => induced expression, =| repressed expression, --- binding, -+- dissociation, ..> indirect effect, -/- lost interaction, ... state change.
  Ultra-long-chain omega-hydroxy fatty acid --- the complex of KRT5 group (KRT5, KRT82, KRT84, KRT78, KRT79, KRT4, KRT77, KRT1, KRT2, KRT74, KRT8, KRT3, KRT71, KRT6A, KRT80, KRT2.11, 100141295 [KRT2], 100526780 [KRT2], 100526784 [KRT2], 101109951 [KRT2], 101110219 [KRT2], 101111178 [KRT2], 101111271 [KRT2], 101111440 [KRT2], 101111791 [KRT2], 101112469 [KRT2], 101112555 [KRT2], 101112716 [KRT2], 101112805 [KRT2], 101113055 [KRT2], 114113976 [KRT2]) + DSG1 group (DSG1, DSG2, DSG3, DSG4)

[Genes]
  SPTLC1 (101105721): serine palmitoyltransferase 1 isoform X2 [K00654; EC 2.3.1.50]
  SPTLC3 (101110257): serine palmitoyltransferase 3 [K00654; EC 2.3.1.50]
  SPTLC2 (101115373): serine palmitoyltransferase 2 [K00654; EC 2.3.1.50]
  UGCG (101111687): ceramide glucosyltransferase [K00720; EC 2.4.1.80]
  GBA1 (101117379): lysosomal acid glucosylceramidase isoform X1 [K01201; EC 3.2.1.45]
  FURIN (780454): furin precursor [K01349; EC 3.4.21.75]
  CAPN1 (443130): calpain-1 catalytic subunit [K01367; EC 3.4.22.52]
  BLMH (101111816): bleomycin hydrolase [K01372; EC 3.4.22.40]
  PADI6 (101107679): protein-arginine deiminase type-6 [K01481; EC 3.5.3.15]
  PADI1 (101108201): protein-arginine deiminase type-1 [K01481; EC 3.5.3.15]
  PADI2 (101108464): protein-arginine deiminase type-2 isoform X2 [K01481; EC 3.5.3.15]
  PADI3 (443369): protein-arginine deiminase type-3 [K01481; EC 3.5.3.15]
  HAL (101119036): histidine ammonia-lyase isoform X2 [K01745; EC 4.3.1.3]
  PPP2R1B (101108511): serine/threonine-protein phosphatase 2A 65 kDa regulatory subunit A beta isoform isoform X2 [K03456]
  101109519: serine/threonine-protein phosphatase 2A regulatory subunit A [K03456]
  PPP2R1A (101115302): serine/threonine-protein phosphatase 2A 65 kDa regulatory subunit A alpha isoform [K03456]
  114111443: serine/threonine-protein phosphatase 2A regulatory subunit A [K03456]
  PPP2R2C (101102148): protein phosphatase 2, regulatory subunit B, gamma isoform X1 [K04354]
  PPP2R2A (101110299): serine/threonine-protein phosphatase 2A 55 kDa regulatory subunit B alpha isoform isoform X5 [K04354]
  PPP2R2B (101113409): serine/threonine-protein phosphatase 2A 55 kDa regulatory subunit B beta isoform isoform X6 [K04354]
  101108352: serine/threonine-protein phosphatase 2A catalytic subunit alpha isoform-like [K04382; EC 3.1.3.16]
  PPP2CB (101114930): serine/threonine-protein phosphatase 2A catalytic subunit beta isoform [K04382; EC 3.1.3.16]
  PPP2CA (443009): serine/threonine-protein phosphatase 2A catalytic subunit alpha isoform isoform X1 [K04382; EC 3.1.3.16]
  CASP14 (101120827): caspase 14 [K04401; EC 3.4.22.-]
  KDSR (101119868): 3-ketodihydrosphingosine reductase isoform X1 [K04708; EC 1.1.1.102]
  TGM1 (101114274): protein-glutamine gamma-glutamyltransferase K [K05619; EC 2.3.2.13]
  TGM3 (101105177): protein-glutamine gamma-glutamyltransferase E [K05620; EC 2.3.2.13]
  TGM5 (101109916): protein-glutamine gamma-glutamyltransferase 5 [K05622; EC 2.3.2.13]
  ABCA12 (101104887): glucosylceramide transporter ABCA12 [K05646]
  TJP1 (443200): tight junction protein ZO-1 isoform X9 [K05701]
  CLDN7 (100462658): claudin-7 precursor [K06087]
  CLDN19 (101102362): claudin-19 [K06087]
  CLDN16 (101105382): claudin-16 isoform X1 [K06087]
  CLDN8 (101106811): claudin-8 [K06087]
  CLDN22 (101107665): claudin-22 [K06087]
  CLDN10 (101107876): claudin-10 [K06087]
  CLDN12 (101109008): claudin-12 [K06087]
  CLDN14 (101109068): claudin-14 isoform X1 [K06087]
  CLDN18 (101112106): claudin-18 isoform X2 [K06087]
  CLDN11 (101113649): claudin-11 [K06087]
  CLDN25 (101114210): putative claudin-25 [K06087]
  CLDN5 (101115864): claudin-5 [K06087]
  CLDN9 (101117039): claudin-9 [K06087]
  CLDN6 (101117294): claudin-6 [K06087]
  CLDN15 (101121229): claudin-15 isoform X1 [K06087]
  CLDN20 (106990125): claudin-20 [K06087]
  106990148: putative claudin-24 [K06087]
  CLDN23 (114110977): claudin-23 [K06087]
  CLDN34 (121818242): claudin-34 [K06087]
  CLDN1 (780473): claudin-1 [K06087]
  CLDN17 (780474): claudin-17 [K06087]
  CLDN2 (780475): claudin-2 [K06087]
  CLDN3 (780476): claudin-3 [K06087]
  CLDN4 (780477): claudin-4 [K06087]
  OCLN (101118304): occludin [K06088]
  COL4A3 (101102790): collagen alpha-3(IV) chain isoform X1 [K06237]
  COL4A5 (101112706): collagen alpha-5(IV) chain [K06237]
  COL4A6 (101113128): collagen alpha-6(IV) chain isoform X2 [K06237]
  COL4A1 (101115552): collagen alpha-1(IV) chain [K06237]
  COL4A2 (101115805): collagen alpha-2(IV) chain isoform X1 [K06237]
  COL4A4 (101118172): collagen alpha-4(IV) chain isoform X1 [K06237]
  LAMA3 (101120460): laminin subunit alpha-3 isoform X6 [K06240]
  LAMA5 (101121444): laminin subunit alpha-5 [K06240]
  LAMB3 (101105176): laminin subunit beta-3 [K06244]
  LAMC2 (100216328): laminin subunit gamma-2 precursor [K06246]
  ITGA6 (101113656): integrin alpha-6 isoform X1 [K06485]
  ITGB4 (101119919): integrin beta-4 isoform X3 [K06525]
  DSG1 (101115499): desmoglein-1 [K07596]
  DSG2 (101118655): desmoglein-2 [K07597]
  DSG3 (101115247): desmoglein-3 isoform X2 [K07598]
  DSG4 (101118914): LOW QUALITY PROTEIN: desmoglein-4 [K07599]
  DSC1 (101115748): desmocollin-1 [K07600]
  COL17A1 (101116007): collagen type XVII alpha [K07603]
  KRT35 (100141296): keratin, type I cuticular Ha5 [K07604]
  K38 (100141297): keratin 38 [K07604]
  KRT27 (100141298): keratin, type I cytoskeletal 27 [K07604]
  KRT33A (100294614): keratin 33 [K07604]
  KRT17 (100303604): keratin, type I cytoskeletal 17 [K07604]
  100526781: keratin, type I microfibrillar 48 kDa, component 8C-1 [K07604]
  100526782: keratin 33B [K07604]
  KRT40 (100526785): keratin, type I cytoskeletal 40 [K07604]
  KRT39 (100526786): keratin, type I cytoskeletal 39 [K07604]
  KRT32 (100526788): keratin, type I cuticular Ha2 [K07604]
  KRT12 (101106606): keratin, type I cytoskeletal 12 [K07604]
  KRT9 (101107880): keratin, type I cytoskeletal 9 [K07604]
  KRT18 (101108117): keratin, type I cytoskeletal 18 [K07604]
  101108147: LOW QUALITY PROTEIN: keratin, type I cytoskeletal 16 [K07604]
  KRT24 (101110156): keratin, type I cytoskeletal 24 [K07604]
  KRT26 (101110427): keratin, type I cytoskeletal 26 [K07604]
  KRT20 (101111109): keratin, type I cytoskeletal 20 [K07604]
  KRT23 (101111379): keratin, type I cytoskeletal 23 isoform X1 [K07604]
  101115571: keratin, type I cytoskeletal 18-like [K07604]
  KRT36 (101117175): keratin, type I cuticular Ha6 [K07604]
  KRT13 (101117431): keratin, type I cytoskeletal 13 [K07604]
  KRT15 (101117682): keratin, type I cytoskeletal 15 [K07604]
  KRT19 (101117946): keratin, type I cytoskeletal 19 [K07604]
  KRT14 (101118459): keratin, type I cytoskeletal 14 [K07604]
  101118712: keratin, type I cytoskeletal 42 isoform X1 [K07604]
  105609000: LOW QUALITY PROTEIN: keratin, type I cytoskeletal 18-like [K07604]
  KRT25 (443079): keratin, type I cytoskeletal 25 [K07604]
  KRT28 (443080): keratin, type I cytoskeletal 28 [K07604]
  V15 (443487): keratin, type I microfibrillar 48 kDa, component 8C-1 [K07604]
  100141295: keratin, type II microfibrillar, component 5-like [K07605]
  KRT5 (100303605): keratin, type II cytoskeletal 5 [K07605]
  100526780: keratin 83 [K07605]
  100526784: keratin, type II cuticular Hb1 [K07605]
  KRT82 (100526789): keratin, type II cuticular Hb2 [K07605]
  KRT84 (100526798): keratin, type II cuticular Hb4 [K07605]
  KRT78 (101108376): keratin, type II cytoskeletal 78 isoform X2 [K07605]
  KRT79 (101108641): keratin, type II cytoskeletal 79 [K07605]
  KRT4 (101108902): keratin, type II cytoskeletal 4 [K07605]
  KRT77 (101109161): keratin, type II cytoskeletal 1b [K07605]
  KRT1 (101109430): keratin, type II cytoskeletal 1 [K07605]
  KRT2 (101109688): keratin, type II cytoskeletal 2 epidermal [K07605]
  101109951: keratin, type II cytoskeletal 73 [K07605]
  101110219: keratin, type II cytoskeletal 72 [K07605]
  KRT74 (101110490): keratin, type II cytoskeletal 74 [K07605]
  KRT8 (101110495): keratin, type II cytoskeletal 8 isoform X2 [K07605]
  KRT3 (101111010): keratin, type II cytoskeletal 3 [K07605]
  101111178: keratin, type II cytoskeletal 6A-like [K07605]
  101111271: LOW QUALITY PROTEIN: keratin, type II cytoskeletal 2 oral-like [K07605]
  101111440: keratin, type II cytoskeletal 5-like [K07605]
  101111791: keratin, type II cytoskeletal 3-like [K07605]
  KRT71 (101112045): keratin, type II cytoskeletal 71 [K07605]
  KRT6A (101112304): keratin, type II cytoskeletal 6A [K07605]
  101112469: keratin, type II cuticular Hb1 [K07605]
  101112555: keratin, type II cytoskeletal 75 [K07605]
  101112716: keratin, type II cytoskeletal 7 isoform X1 [K07605]
  101112805: keratin, type II cuticular Hb5-like [K07605]
  101113055: keratin, type II cuticular Hb3-like [K07605]
  KRT80 (101113319): keratin, type II cytoskeletal 80 isoform X1 [K07605]
  114113976: keratin, type II cytoskeletal 6A-like [K07605]
  KRT2.11 (443415): hair keratin type II intermediate filament [K07605]
  ALOX12B (101105929): arachidonate 12-lipoxygenase, 12R-type [K08021; EC 1.13.11.-]
  PRSS8 (121817868): prostasin [K08664; EC 3.4.21.-]
  ST14 (101119684): suppressor of tumorigenicity 14 protein isoform X2 [K08670; EC 3.4.21.109]
  PCSK6 (101112091): proprotein convertase subtilisin/kexin type 6 [K08672; EC 3.4.21.-]
  EPHX2 (101106654): bifunctional epoxide hydrolase 2 [K08726; EC 3.3.2.10, 3.1.3.76]
  SLC27A1 (101114609): long-chain fatty acid transport protein 1 [K08745; EC 6.2.1.-]
  SLC27A4 (101120396): long-chain fatty acid transport protein 4 [K08745; EC 6.2.1.-]
  JUP (101119486): junction plakoglobin isoform X3 [K10056]
  114110852: junction plakoglobin-like [K10056]
  ELOVL1 (101110801): elongation of very long chain fatty acids protein 1 isoform X2 [K10247; EC 2.3.1.199]
  ELOVL4 (101113417): elongation of very long chain fatty acids protein 4 [K10249; EC 2.3.1.199]
  105608607: elongation of very long chain fatty acids protein 4-like isoform X2 [K10249; EC 2.3.1.199]
  DSP (101119169): desmoplakin isoform X1 [K10381]
  DST (101113020): dystonin isoform X3 [K10382]
  EVPL (101118371): envoplakin [K10383]
  101120628: filaggrin-2 [K10384]
  LORICRIN (114116911): loricrin [K10385]
  PPL (101104034): periplakin isoform X1 [K10386]
  PKP1 (101109291): plakophilin-1 [K10387]
  PLEC (101111462): plectin isoform X3 [K10388]
  PPP2R3A (101114233): serine/threonine-protein phosphatase 2A regulatory subunit B'' subunit alpha isoform X2 [K11583]
  101116812: serine/threonine-protein phosphatase 2A regulatory subunit B'' [K11583]
  PPP2R3C (101119424): serine/threonine-protein phosphatase 2A regulatory subunit B'' subunit gamma [K11583]
  PPP2R5C (101102015): serine/threonine-protein phosphatase 2A 56 kDa regulatory subunit gamma isoform isoform X8 [K11584]
  PPP2R5B (101104699): serine/threonine-protein phosphatase 2A 56 kDa regulatory subunit beta isoform isoform X1 [K11584]
  PPP2R5E (101107792): serine/threonine-protein phosphatase 2A 56 kDa regulatory subunit epsilon isoform [K11584]
  PPP2R5D (101110885): serine/threonine-protein phosphatase 2A 56 kDa regulatory subunit delta isoform [K11584]
  PPP2R5A (101117264): serine/threonine-protein phosphatase 2A 56 kDa regulatory subunit alpha isoform isoform X1 [K11584]
  PKP2 (101104733): plakophilin 2 [K12642]
  ABHD5 (100125355): 1-acylglycerol-3-phosphate O-acyltransferase ABHD5 [K13699; EC 2.3.1.51]
  COL7A1 (101119261): collagen type VII alpha [K16628]
  PNPLA1 (101120362): omega-hydroxyceramide transacylase isoform X2 [K16813; EC 2.3.1.296]
  GBA2 (101113987): non-lysosomal glucosylceramidase [K17108; EC 3.2.1.45]
  S100A10 (101120208): protein S100-A10 [K17274]
  101119041: ultra-long-chain fatty acid omega-hydroxylase isoform X2 [K17731; EC 1.14.14.177]
  101120969: trichohyalin [K18626]
  ALOXE3 (101121693): hydroperoxide isomerase ALOXE3 [K18684; EC 4.2.1.152, 5.4.4.7]
  S100A7A (114113225): protein S100-A7 [K21126]
  114113226: protein S100-A7 [K21126]
  S100A8 (101104026): protein S100-A8 [K21127]
  S100A9 (101122157): protein S100-A9 [K21128]
  EPHX3 (101120077): epoxide hydrolase 3 isoform X1 [K22368; EC 3.3.2.10]
  CDSN (101109128): corneodesmosin [K23457]
  101120378: hornerin [K23757]
  S100A1 (101105542): protein S100-A1 [K23758]
  S100A2 (101105293): protein S100-A2 [K23759]
  S100A3 (106990134): protein S100-A3 [K23760]
  S100A4 (101104794): protein S100-A4 [K23761]
  S100A5 (101104541): protein S100-A5 [K23762]
  S100A6 (114117643): protein S100-A6 [K23764]
  S100A13 (101111171): protein S100-A11/13 [K23765]
  S100A11 (101120456): protein S100-A11/13 [K23765]
  101103771: protein S100-A12 [K23766]
  S100A16 (101105789): protein S100-A16 [K23768]
  TCHHL1 (101120712): trichohyalin-like protein 1 [K23769]
  SDR9C7 (101104649): short-chain dehydrogenase/reductase family 9C member 7 [K24425; EC 1.1.1.-]
  ASPRV1 (101115358): retroviral-like aspartic protease 1 [K24552; EC 3.4.23.-]
  CERS3 (101110093): ceramide synthase 3 [K24622; EC 2.3.1.297, 2.3.1.298]
  IVL (101123427): involucrin [K28330]
  114108702: small proline-rich protein 2I-like [K28331]
  LCE1F (105605549): late cornified envelope protein 1F [K28332]
  114113200: late cornified envelope protein 3B-like [K28332]
  KAZN (101110432): kazrin [K28344]
  PKP3 (101105372): plakophilin 3 [K28841]
